Cell cycle organisation > organelle division > plastid division > ARC5-recruitment factor (PDV)
Erigeron canadensis, MapMan bin assignment (PLAZA 5.0)

Identifier: 13.6.1.4
Parent bin: Cell cycle organisation > organelle division > plastid division

Genes assigned to this bin (2):
- ECA234G2696
- ECA238G3691
